Glutamate metabolism in Kingella kingae Vir5453
Subsystem of EMBL GEMs Kingella kingae Vir5453, a genome-scale metabolic model of Kingella kingae Vir5453. It holds 5 reactions and 5 genes.
The model file names no subsystems; reactions are grouped by the subsystem or pathway that their identifiers have in BiGG, VMH, KEGG or MetaCyc, so a group may be only a fragment of its pathway.

1. Glutaminase, EC 6.3.5.5
   L-Glutamine + H2O -> L-Glutamate + Ammonium  (periplasm)
   Genes: DQN52_RS07880 [WP_003786815_1]

2. Glutamine synthetase, EC 6.3.1.2
   ATP + L-Glutamate + Ammonium -> ADP + L-Glutamine + H+ + Phosphate  (cytosol)
   Genes: WP_032133762.1

3. Glutamate synthase (NADPH), EC 1.4.1.13
   2-Oxoglutarate + L-Glutamine + H+ + NADPH -> 2 L-Glutamate + NADP+  (cytosol)
   Genes: WP_043903127.1 and WP_043903128.1

4. Glutamate dehydrogenase  NAD, EC 1.4.1.4
   L-Glutamate + H2O + NAD+ -> 2-Oxoglutarate + H+ + NADH + Ammonium  (cytosol)
   Genes: WP_038316889.1

5. Glutamate dehydrogenase (NADP), EC 1.4.1.4
   L-Glutamate + H2O + NADP+ <-> 2-Oxoglutarate + H+ + NADPH + Ammonium  (cytosol)
   Genes: WP_038316889.1